# Solute transport > carrier-mediated transport > manganese/calcium cation transporter (BICAT)

Organism: Medicago truncatula
Source: MapMan bin assignment (PLAZA 5.0)

Genes assigned to this bin (4):
Medtr1g046730, Medtr1g111390, Medtr5g009810, Medtr7g079850

Identifier: 24.2.20
Parent bin: Solute transport > carrier-mediated transport
